16bestgem Heterosigma akashiwo: pyrimidine ribonucleosides salvage I
Organism: Heterosigma akashiwo
3 reactions and 9 genes.

1. Cytidine aminohydrolase
   H+ + H2O + cytidine -> uridine + ammonium  (cytosol)
   Genes: H_akashiwo_Contig4_93_1

2. ATP:uridine 5'-phosphotransferase
   uridine + ATP -> H+ + UMP + ADP  (cytosol)
   Genes: (H_akashiwo_Contig235_23_1) or (H_akashiwo_Contig1284_5_1 and H_akashiwo_Contig1284_4_1) or (H_akashiwo_Contig349_19_1) or (H_akashiwo_Contig1673_13_1) or (H_akashiwo_Contig154_17_1) or (H_akashiwo_Contig154_18_1) or (H_akashiwo_Contig154_19_1)

3. ATP:cytidine 5'-phosphotransferase
   cytidine + ATP -> CMP + ADP + H+  (cytosol)
   Genes: (H_akashiwo_Contig349_19_1) or (H_akashiwo_Contig1673_13_1) or (H_akashiwo_Contig1284_5_1 and H_akashiwo_Contig1284_4_1) or (H_akashiwo_Contig235_23_1) or (H_akashiwo_Contig154_17_1) or (H_akashiwo_Contig154_18_1) or (H_akashiwo_Contig154_19_1)

Genes: H_akashiwo_Contig4_93_1, H_akashiwo_Contig349_19_1, H_akashiwo_Contig1673_13_1, H_akashiwo_Contig1284_5_1, H_akashiwo_Contig1284_4_1, H_akashiwo_Contig235_23_1, H_akashiwo_Contig154_17_1, H_akashiwo_Contig154_18_1, H_akashiwo_Contig154_19_1